D-ribose degradation in Microvirga mediterraneensis

Class: Carbohydrate metabolism. Proteins placed by automatic annotation (unreviewed entries).

Sub-pathway: D-ribose 5-phosphate from beta-D-ribopyranose
Step 2 of 2: ribokinase (EC 2.7.1.15). Genes: rbsK (H0S73_15565, A0A838BPR7)
  D-ribose + ATP = D-ribose 5-phosphate + ADP + H(+) [RHEA:13697]
